Organism: Oryza sativa Kitaake
Source: MapMan bin assignment (PLAZA 5.0)

Genes assigned to this bin (3):
- OsKitaake01g012700
- OsKitaake01g281300
- OsKitaake05g255600

MapMan bin: Lipid metabolism > glycerolipid biosynthesis > phosphatidylserine > base-exchange pathway > base-exchange-type phosphatidylserine synthase
Identifier: 5.2.6.1.1
Parent bin: Lipid metabolism > glycerolipid biosynthesis > phosphatidylserine > base-exchange pathway
